Pathway: Novobiocin biosynthesis - Wansuia hejianensis
KEGG pathway whj00401
Organism: Wansuia hejianensis (Prokaryotes > Bacteria > Clostridia > Wansuia)
The steps and any description are KEGG's general ones. This genome's genes are matched to them by orthology.
Class: Metabolism > Biosynthesis of other secondary metabolites

[Reactions]
- L-Tyrosine <=> 3-(4-Hydroxyphenyl)pyruvate. L-Tyrosine + 2-Oxoglutarate <=> 3-(4-Hydroxyphenyl)pyruvate + L-Glutamate (R00734, EC 2.6.1.1, 2.6.1.9). Catalysed by aspartate aminotransferase: H9Q79_03375, H9Q79_12495; histidinol-phosphate aminotransferase: H9Q79_07420, H9Q79_15180; aspartate aminotransferase: H9Q79_15495.
- Prephenate => 3-(4-Hydroxyphenyl)pyruvate. Prephenate + NAD+ <=> 3-(4-Hydroxyphenyl)pyruvate + CO2 + NADH + H+ (R01728, EC 1.3.1.12). Catalysed by prephenate dehydrogenase: H9Q79_05245.
